EMBL GEMs Thalassospira mesophila JCM 18969: Amino acids and related molecules
Organism: Thalassospira mesophila JCM 18969
11 reactions and 7 genes.
The model file names no subsystems; reactions are grouped by the subsystem or pathway that their identifiers have in BiGG, VMH, KEGG or MetaCyc, so a group may be only a fragment of its pathway.

1. Dihydroxy acid dehydratase  2 3 dihydroxy 3 methylpentanoate (DHAD3)
   (R)-2,3-Dihydroxy-3-methylpentanoate → H2O + R 2 Oxo 3 methylpentanoate  (cytosol)
   Genes: WP_085585805.1

2. Isoleucine dehydrogenase (ILEDHr), EC 1.4.1.20, 1.4.1.9
   H2O + L-Isoleucine + NAD+ ⇌ H+ + NADH + Ammonium + R 2 Oxo 3 methylpentanoate  (cytosol)
   Genes: WP_085584055.1

3. Gamma glutamyltransferase (GGTAe2), EC 3.4.19, 3.4.19.13
   Reduced glutathione + H2O ⇌ Cys-Gly + L-Glutamate  (extracellular space)
   Genes: WP_085585288.1

4. Histidinol phosphate transaminase (HSTPTr), EC 2.6.1.9
   L-Glutamate + 3-(Imidazol-4-yl)-2-oxopropyl phosphate → 2-Oxoglutarate + H+ + L-Histidinol phosphate  (cytosol)
   Genes: WP_085579370.1

5. Methylmalonate semialdehyde dehydrogenase  acylating (MMSDHir)
   CoA + NAD+ + S Methylmalonate semialdehyde → CO2 + NADH + Propanoyl-CoA  (cytosol)

6. Ornithine carbamoyltransferase (OCBT_1), EC 2.1.3.3
   Carbamoyl phosphate + L Ornithine ⇌ L-Citrulline + H+ + Phosphate  (cytosol)
   Genes: WP_085584405.1

7. 5 deoxyribos 5 ylhomocysteinase (RHCYS), EC 4.4.1.21
   H2O + S-Ribosyl-L-homocysteine → L-Homocysteine + D-Ribose  (cytosol)

8. O succinylhomoserine lyase  methanethiol (SHSL3), EC 4.2.99.9
   O-Succinyl-L-homoserine + Methanethiol → H+ + L-Methionine + Succinate  (cytosol)

9. L methionine R oxide  H2O2 (METSR_R2)
   Hydrogen peroxide + L-Methionine → H2O + L methionine R oxide  (cytosol)
   Genes: WP_085585428.1

10. L methionine R oxide reductase  trdrd (METSR_R1)
   Reduced thioredoxin + L methionine R oxide → H2O + L-Methionine + Oxidized thioredoxin  (cytosol)
   Genes: WP_085585428.1

11. Tryptophanase  L cysteine (TRPAS1), EC 4.4.1.1, 4.4.1.28, 4.4.1.8
   L-Cysteine + H2O → H+ + Hydrogen sulfide + Ammonium + Pyruvate  (cytosol)
   Genes: WP_085581639.1